EMBL GEMs Marinilactibacillus piezotolerans Marseille P2378: NAD Metabolism
Organism: Marinilactibacillus piezotolerans Marseille P2378
4 reactions and 3 genes.
The model file names no subsystems; reactions are grouped by the subsystem or pathway that their identifiers have in BiGG, VMH, KEGG or MetaCyc, so a group may be only a fragment of its pathway.

1. Nicotinamide ribonucleotide phosphohydrolase, EC 3.1.3.5
   H2O + NMN => Phosphate + N Ribosylnicotinamide C11H15N2O5  (cytosol)
   Genes: WP_080145372.1

2. Purine nucleoside phosphorylase, EC 2.4.2.1
   Phosphate + N Ribosylnicotinamide C11H15N2O5 <=> H+ + Nicotinamide + Alpha-D-Ribose 1-phosphate  (cytosol)
   Genes: WP_080146312.1 or WP_080146435.1

3. Nicotinate D-ribonucleotide synthase (ATP), EC 2.7.1.173
   ATP + Nicotinate D-ribonucleoside => ADP + H+ + Nicotinate D-ribonucleotide  (cytosol)
   Genes: WP_080145372.1

4. 5'-nucleotidase, EC 3.1.3.5
   H2O + Nicotinate D-ribonucleotide => Phosphate + Nicotinate D-ribonucleoside  (cytosol)

Genes: WP_080145372.1, WP_080146312.1, WP_080146435.1